MapMan bin: Cytoskeleton organisation > actin and tubulin folding > post-CCT Tubulin folding pathway > TFC tubulin folding cofactors > cofactor (TFC-D)
Species: Marchantia polymorpha
Database: MapMan bin assignment (PLAZA 5.0)
Identifier: 20.3.3.1.4
Parent bin: Cytoskeleton organisation > actin and tubulin folding > post-CCT Tubulin folding pathway > TFC tubulin folding cofactors

Genes assigned to this bin (1):
- Mapoly0039s0061
